Galactose metabolism - Luteimonas chenhongjianii
KEGG pathway lum00052
Organism: Luteimonas chenhongjianii (Prokaryotes > Bacteria > other Gammaproteobacteria > Luteimonas)
The steps and any description are KEGG's general ones. This genome's genes are matched to them by orthology.
Only part of this genome's gene assignments is listed here.
Class: Metabolism > Carbohydrate metabolism

Reactions
* UDP-alpha-D-galactose <=> UDP-glucose. UDP-glucose <=> UDP-alpha-D-galactose (R00291, EC 5.1.3.2). Catalysed by UDP-glucose 4-epimerase: galE (CNR27_02050).
* alpha-D-Glucose <=> alpha-D-Glucose 6-phosphate. ATP + alpha-D-Glucose <=> ADP + alpha-D-Glucose 6-phosphate (R01786, EC 2.7.1.2). Catalysed by glucokinase: glk (CNR27_10065).
* D-Glucose 1-phosphate <=> UDP-glucose. UTP + D-Glucose 1-phosphate <=> Diphosphate + UDP-glucose (R00289, EC 2.7.7.9). Catalysed by UTP--glucose-1-phosphate uridylyltransferase: galU (CNR27_11510).
* D-Glucose 1-phosphate <=> alpha-D-Glucose 6-phosphate (R00959, EC 5.4.2.2). Catalysed by phosphomannomutase / phosphoglucomutase: CNR27_02850, CNR27_14690.
